# Vitamin B6 metabolism - Paucilactobacillus hokkaidonensis
KEGG pathway lho00750
Organism: Paucilactobacillus hokkaidonensis (Prokaryotes > Bacteria > Bacilli > Paucilactobacillus)
The steps and any description are KEGG's general ones. This genome's genes are matched to them by orthology.
Only part of this genome's gene assignments is listed here.
Class: Metabolism > Metabolism of cofactors and vitamins

Reactions:
2-Oxo-3-hydroxy-4-phosphobutanoate <=> O-Phospho-4-hydroxy-L-threonine. O-Phospho-4-hydroxy-L-threonine + 2-Oxoglutarate <=> 2-Oxo-3-hydroxy-4-phosphobutanoate + L-Glutamate (R05085, EC 2.6.1.52). Catalysed by phosphoserine aminotransferase: LOOC260_119640.
O-Phospho-4-hydroxy-L-threonine => 4-Hydroxy-L-threonine. O-Phospho-4-hydroxy-L-threonine + H2O <=> 4-Hydroxy-L-threonine + Orthophosphate (R05086, EC 4.2.3.1). Catalysed by threonine synthase: thrC (LOOC260_119500).
Pyridoxine <=> Pyridoxal. Pyridoxine + NADP+ <=> Pyridoxal + NADPH + H+ (R01708, EC 1.1.1.65). Catalysed by pyridoxine 4-dehydrogenase: LOOC260_103170.
Pyridoxal => Pyridoxal phosphate. ATP + Pyridoxal <=> ADP + Pyridoxal phosphate (R00174, EC 2.7.1.35). Catalysed by pyridoxine kinase: LOOC260_101560.
Pyridoxine => Pyridoxine phosphate. ATP + Pyridoxine <=> ADP + Pyridoxine phosphate (R01909, EC 2.7.1.35). Catalysed by pyridoxine kinase: LOOC260_101560.
Pyridoxamine => Pyridoxamine phosphate. ATP + Pyridoxamine <=> ADP + Pyridoxamine phosphate (R02493, EC 2.7.1.35). Catalysed by pyridoxine kinase: LOOC260_101560.
